AGORA2 Marinospirillum alkaliphilum DSM 21637: Peptide metabolism
Organism: Marinospirillum alkaliphilum DSM 21637
18 reactions and 4 genes.
Reactions are grouped by the subsystem they have in other AGORA2 strains.

reaction | equation | compartment | EC | gene rule | PMID
ALAASP1c: Hydrolysis of L-alanyl-L-aspartate | L-alanyl-L-aspartate + Water <=> L-alanine + L-aspartate | cytoplasm | 3.4.11.23 | BT114_RS06225 or BT114_RS11265 or BT114_RS04140 or BT114_RS03960 | -
ALAGLN1c: Hydrolysis of L-alanyl-L-glutamine | L-alanyl-L-glutamine + Water <=> L-alanine + L-glutamine | cytoplasm | 3.4.11.23 | BT114_RS11265 or BT114_RS06225 or BT114_RS04140 or BT114_RS03960 | -
ALAGLU1c: Hydrolysis of L-alanyl-L-glutamate | L-alanyl-L-glutamate + Water <=> L-alanine + L-glutamate | cytoplasm | 3.4.11.23 | BT114_RS06225 or BT114_RS11265 or BT114_RS04140 or BT114_RS03960 | -
ALAGLY1c: Hydrolysis of L-alanylglycine | L-alanylglycine + Water <=> L-alanine + Glycine | cytoplasm | 3.4.11.23 | BT114_RS11265 or BT114_RS06225 or BT114_RS04140 or BT114_RS03960 | -
ALAHIS1c: Hydrolysis of L-alanyl-L-histidine | L-alanyl-L-histidine + Water <=> L-alanine + L-histidine | cytoplasm | 3.4.11.23 | BT114_RS11265 or BT114_RS06225 or BT114_RS04140 or BT114_RS03960 | -
ALALEU1c: Hydrolysis of L-alanyl-L-leucine | L-alanyl-L-leucine + Water <=> L-alanine + L-leucine | cytoplasm | 3.4.11.23 | BT114_RS06225 or BT114_RS11265 or BT114_RS04140 or BT114_RS03960 | -
ALATHR1c: Hydrolysis of L-alanyl-L-threonine | L-alanyl-L-threonine + Water <=> L-alanine + L-threonine | cytoplasm | 3.4.11.23 | BT114_RS11265 or BT114_RS06225 or BT114_RS04140 or BT114_RS03960 | -
METALA1c: Hydrolysis of L-methionyl-L-alanine | Water + L-methionyl-L-alanine <=> L-alanine + L-methionine | cytoplasm | 3.4.11.23 | BT114_RS11265 or BT114_RS06225 or BT114_RS04140 or BT114_RS03960 | -
GLYMET1c: Hydrolysis of Glycyl-L-methionine | Glycyl-L-methionine + Water <=> Glycine + L-methionine | cytoplasm | 3.4.11.23 | BT114_RS06225 or BT114_RS11265 or BT114_RS04140 or BT114_RS03960 | -
GLYASN1c: Hydrolysis of Glycyl-L-asparagine | Glycyl-L-asparagine + Water <=> L-asparagine + Glycine | cytoplasm | 3.4.11.23 | BT114_RS11265 or BT114_RS06225 or BT114_RS04140 or BT114_RS03960 | -
GLYASP1c: Hydrolysis of Glycyl-L-aspartate | Glycyl-L-aspartate + Water <=> L-aspartate + Glycine | cytoplasm | 3.4.11.23 | BT114_RS11265 or BT114_RS06225 or BT114_RS04140 or BT114_RS03960 | -
GLYGLN1c: Hydrolysis of Glycyl-L-glutamine | Glycyl-L-glutamine + Water <=> L-glutamine + Glycine | cytoplasm | 3.4.11.23 | BT114_RS06225 or BT114_RS11265 or BT114_RS04140 or BT114_RS03960 | -
GLYGLU1c: Hydrolysis of Glycyl-L-glutamate | Glycyl-L-glutamate + Water <=> L-glutamate + Glycine | cytoplasm | 3.4.11.23 | BT114_RS06225 or BT114_RS11265 or BT114_RS04140 or BT114_RS03960 | -
GLYLEUHYDROc: Hydrolysis of Glycylleucine | Glycylleucine + Water <=> Glycine + L-leucine | cytoplasm | 3.4.11.2 | BT114_RS11265 or BT114_RS06225 or BT114_RS04140 or BT114_RS03960 | -
GLYPHEHYc: Hydrolysis of Glycylphenylalanine | Glycylphenylalanine + Water <=> Glycine + L-phenylalanine | cytoplasm | 3.4.11.2 | BT114_RS11265 or BT114_RS06225 or BT114_RS04140 or BT114_RS03960 | -
GLYPROPRO1c: Hydrolysis of Prolylglycine | Glycylproline + Water <=> Glycine + L-proline | cytoplasm | 3.4.13.18 | BT114_RS06225 or BT114_RS11265 or BT114_RS04140 or BT114_RS03960 | -
GLYTYR1c: Hydrolysis of Glycyl-L-tyrosine | Glycyl-L-tyrosine + Water <=> Glycine + L-tyrosine | cytoplasm | 3.4.11.23 | BT114_RS06225 or BT114_RS11265 or BT114_RS04140 or BT114_RS03960 | -
AMPTASEGC: Gly-Cys aminopeptidase | Gly-Cys + Water => L-cysteine + Glycine | cytoplasm | - | BT114_RS06225 or BT114_RS11265 or BT114_RS04140 or BT114_RS03960 | -

Genes: BT114_RS06225, BT114_RS11265, BT114_RS04140, BT114_RS03960